AGORA2 Bacillus andreraoultii KW 12: Glycine, serine, alanine, and threonine metabolism
Organism: Bacillus andreraoultii KW 12
13 reactions and 17 genes.

reaction | equation | compartment | EC | gene rule | PMID
aspartate kinase, irreversible | L-aspartate + ATP → 4-Phospho-L-aspartate + ADP | cytosol | - | BN1078_RS13970 or BN1078_RS15860 | -
aspartate-semialdehyde dehydrogenase | L-Aspartate 4-semialdehyde + NADP+ + phosphate ⇌ 4-Phospho-L-aspartate + H+ + NADPH | cytosol | 1.2.1.11 | BN1078_RS15865 | -
Glycine Hydroxymethyltransferase, Reversible | L-serine + 5,6,7,8-Tetrahydrofolate ⇌ Glycine + H2O + 5,10-Methylenetetrahydrofolate | cytosol | 2.1.2.1 | BN1078_RS06840 | -
glycine-cleavage complex | Glycine + H+ + Lipoylprotein → S-Aminomethyldihydrolipoylprotein + CO2 | cytosol | 1.4.4.2 | BN1078_RS12065 or BN1078_RS12060 | -
glycine cleavage complex | S-Aminomethyldihydrolipoylprotein + 5,6,7,8-Tetrahydrofolate → Dihydrolipolprotein + 5,10-Methylenetetrahydrofolate + Ammonium | cytosol | 2.1.2.10 | BN1078_RS09135 and BN1078_RS12055 | -
glycine-cleavage complex | Dihydrolipolprotein + NAD+ → H+ + Lipoylprotein + NADH | cytosol | 1.8.1.4 | (unknown gene and BN1078_RS09135) or (BN1078_RS09135 and BN1078_RS12060 and BN1078_RS12065) | -
homoserine dehydrogenase (NADH) | L-homoserine + NAD+ ⇌ L-Aspartate 4-semialdehyde + H+ + NADH | cytosol | 1.1.1.3 | BN1078_RS07755 or BN1078_RS14085 | -
homoserine dehydrogenase (NADPH) | L-homoserine + NADP+ ⇌ L-Aspartate 4-semialdehyde + H+ + NADPH | cytosol | 1.1.1.3 | BN1078_RS07755 or BN1078_RS14085 | -
homoserine kinase | ATP + L-homoserine → ADP + H+ + O-phosphonato-L-homoserine(2-) | cytosol | 2.7.1.39 | BN1078_RS07765 | -
Threonine Synthase | H2O + O-phosphonato-L-homoserine(2-) → phosphate + L-threonine | cytosol | 4.2.3.1 | BN1078_RS07760 | -
L-Threonine Deaminase | L-threonine → 2-Oxobutanoate + Ammonium | cytosol | 4.3.1.19 | BN1078_RS09720 | -
3-Phospho-D-glycerateNAD+ 2-oxidoreductase | 3-Phospho-D-glycerate + NAD+ ⇌ 3-phosphonatooxypyruvate(3-) + H+ + NADH | cytosol | 1.1.1.95 | BN1078_RS09315 or BN1078_RS09235 or BN1078_RS00460 | -
Phosphoserine Transaminase | 3-phosphonatooxypyruvate(3-) + L-glutamate → 2-Oxoglutarate + O-Phospho-L-serine | cytosol | 2.6.1.52 | BN1078_RS09230 | -